2-deoxy-D-ribose 1-phosphate degradation in Sterrhoptilus dennistouni

Class: Carbohydrate degradation. Proteins placed by automatic annotation (unreviewed entries).

Sub-pathway: D-glyceraldehyde 3-phosphate and acetaldehyde from 2-deoxy-alpha-D-ribose 1-phosphate
Step 2 of 2: deoxyribose-phosphate aldolase (EC 4.1.2.4). Genes: Dera (STEDEN_R01144, A0A7K9RVN6)
  2-deoxy-D-ribose 5-phosphate = D-glyceraldehyde 3-phosphate + acetaldehyde [RHEA:12821]
